purine nucleoside phosphorylase deficiency pathway
Pan paniscus, Rat Genome Database Pathway Ontology annotations

A rather rare autosomal recessive immunodeficiency resulting from decreased T-cell function. Disruption of purine nucleoside phosphorylase results in an altered purine salvage pathway.

Identifier: PW:0001777
Synonyms: deficiency of inosine phosphorylase pathway; PNP deficiency pathway
Parent terms: is a inborn error of purine-pyrimidine metabolism pathway
Evidence codes: ISO sequence orthology

Genes annotated directly: ISO from SMPDB (37):
ADA, ADCY10, ADSL, ADSS2, AK1, AMPD1, APRT, ATAD1, ATIC, DGUOK, ENTPD5, ENTPD8, GART, GDA, GMPR, GMPS, GUCY1A2, GUCY1B1, GUK1, HPRT1, IMPDH1, ITPA, NME6, NT5C2, NUDT2,
NUDT5, PAICS, PDE10A, PDE4D, PFAS, PNP, PPAT, PRPS1L1, RRM1, RRM2, TXN, XDH
